Heparan sulfate biosynthesis in Corvus moneduloides

Class: Glycan metabolism. Proteins placed by automatic annotation (unreviewed entries).

Member: [heparan sulfate]-glucosamine N-sulfotransferase (EC 2.8.2.8). Genes: NDST1 (A0A8C3E7K2)
  alpha-D-glucosaminyl-[heparan sulfate](n) + 3'-phosphoadenylyl sulfate = N-sulfo-alpha-D-glucosaminyl-[heparan sulfate](n) + adenosine 3',5'-bisphosphate + 2 H(+) [RHEA:21980]
Member: protein xylosyltransferase (EC 2.4.2.26). Genes: XYLT2 (A0A8C3EE11), XYLT1 (A0A8C3ES45)
  L-seryl-[protein] + UDP-alpha-D-xylose = 3-O-(beta-D-xylosyl)-L-seryl-[protein] + UDP + H(+) [RHEA:50192]
Other members. Genes: NDST2 (A0A851WBK4), LOC116444705 (A0A8C3DBJ6), NDST4 (A0A8C3DHH7)
